Organism: Nipponia nippon. Proteins placed by automatic annotation (unreviewed entries).

Sub-pathway: selenocysteinyl-tRNA(Sec) from L-seryl-tRNA(Sec) (archaeal/eukaryal route)
Step 2 of 2: O-phospho-L-seryl-tRNA(Sec):L-selenocysteinyl-tRNA synthase (EC 2.9.1.2). Genes: Y956_10914 (A0A091VYE2)
  O-phospho-L-seryl-tRNA(Sec) + selenophosphate + H2O = L-selenocysteinyl-tRNA(Sec) + 2 phosphate [RHEA:25041]

Pathway: selenocysteinyl-tRNA(Sec) biosynthesis (aminoacyl-trna biosynthesis) in Nipponia nippon.
